Chromatin organisation > post-translational histone modification > histone acetylation > NuA4 histone acetyltransferase complex
Avicennia marina, MapMan bin assignment (PLAZA 5.0)

Identifier: 12.3.1.1
Parent bin: Chromatin organisation > post-translational histone modification > histone acetylation
Child terms with annotated genes: Chromatin organisation > post-translational histone modification > histone acetylation > NuA4 histone acetyltransferase complex > Piccolo module (10); Chromatin organisation > post-translational histone modification > histone acetylation > NuA4 histone acetyltransferase complex > assembly platform (3); Chromatin organisation > post-translational histone modification > histone acetylation > NuA4 histone acetyltransferase complex > TINTIN module (3); Chromatin organisation > post-translational histone modification > histone acetylation > NuA4 histone acetyltransferase complex > helicase component RVB (4); Chromatin organisation > post-translational histone modification > histone acetylation > NuA4 histone acetyltransferase complex > module shared with NuA4/SWR1 complexes (5)

Chromatin organisation > post-translational histone modification > histone acetylation > NuA4 histone acetyltransferase complex > Piccolo module (10):
MSTRG.16445, MSTRG.18320, MSTRG.21496, MSTRG.22428, MSTRG.24147, MSTRG.27677, MSTRG.27896, MSTRG.4200, MSTRG.5179, MSTRG.9892

Chromatin organisation > post-translational histone modification > histone acetylation > NuA4 histone acetyltransferase complex > assembly platform (3):
- MSTRG.12779
- MSTRG.18000
- MSTRG.2713

Chromatin organisation > post-translational histone modification > histone acetylation > NuA4 histone acetyltransferase complex > TINTIN module (3):
MSTRG.3446, MSTRG.22251, MSTRG.7750

Chromatin organisation > post-translational histone modification > histone acetylation > NuA4 histone acetyltransferase complex > helicase component RVB (4):
MSTRG.3477, MSTRG.23660, MSTRG.21126, MSTRG.18657

Chromatin organisation > post-translational histone modification > histone acetylation > NuA4 histone acetyltransferase complex > module shared with NuA4/SWR1 complexes (5):
- MSTRG.20025
- MSTRG.21711
- MSTRG.2704
- MSTRG.4553
- MSTRG.9268
